TRNA-queuosine biosynthesis in Dyella japonica A8

Class: tRNA modification. Proteins placed by automatic annotation (unreviewed entries).

Member: preQ1 synthase (EC 1.7.1.13). Genes: queF (HY57_01635, A0A075JWY0)
  7-aminomethyl-7-carbaguanine + 2 NADP(+) = 7-cyano-7-carbaguanine + 2 NADPH + 3 H(+) [RHEA:13409]
Member: tRNA-guanosine(34) preQ1 transglycosylase (EC 2.4.2.29). Genes: tgt (HY57_08730, A0A075K596)
  7-aminomethyl-7-carbaguanine + guanosine(34) in tRNA = 7-aminomethyl-7-carbaguanosine(34) in tRNA + guanine [RHEA:24104]
Member: S-adenosylmethionine:tRNA ribosyltransferase-isomerase (EC 2.4.99.17). Genes: queA (HY57_08725, A0A075K0Q7)
  7-aminomethyl-7-carbaguanosine(34) in tRNA + S-adenosyl-L-methionine = epoxyqueuosine(34) in tRNA + adenine + L-methionine + 2 H(+) [RHEA:32155]
Member: epoxyqueuosine reductase (EC 1.17.99.6). Genes: queG (HY57_17550, A0A075K9N7)
  epoxyqueuosine(34) in tRNA + AH2 = queuosine(34) in tRNA + A + H2O [RHEA:32159]
